A KEGG organism pathway
Organism: Clostridium thermosuccinogenes (Prokaryotes > Bacteria > Clostridia > Clostridium)
The steps and any description are KEGG's general ones. This genome's genes are matched to them by orthology.

Reactions
- Xylitol <=> D-Xylulose. Xylitol + NAD+ <=> D-Xylulose + NADH + H+ (R01896, EC 1.1.1.14). Catalysed by L-iditol 2-dehydrogenase: CDO33_05130.
- D-Xylulose <=> D-Xylulose 5-phosphate. ATP + D-Xylulose <=> ADP + D-Xylulose 5-phosphate (R01639, EC 2.7.1.17). Catalysed by xylulokinase: xylB (CDO33_18970), xylB (CDO33_06150).
- D-Glucose 1-phosphate => UDP-glucose. UTP + D-Glucose 1-phosphate <=> Diphosphate + UDP-glucose (R00289, EC 2.7.7.9). Catalysed by UTP--glucose-1-phosphate uridylyltransferase: galU (CDO33_19125).
- D-Glucuronate <=> D-Fructuronate (R01482, EC 5.3.1.12). Catalysed by glucuronate isomerase: CDO33_16380.
- D-Galacturonate <=> D-Tagaturonate (R01983, EC 5.3.1.12). Catalysed by glucuronate isomerase: CDO33_16380.
- L-Xylulose <=> L-Xylulose 1-phosphate. ATP + L-Xylulose <=> ADP + L-Xylulose 1-phosphate (R01902, EC 2.7.1.5). Catalysed by rhamnulokinase: CDO33_08180.
- D-Ribulose 5-phosphate <=> D-Xylulose 5-phosphate (R01529, EC 5.1.3.1). Catalysed by ribulose-phosphate 3-epimerase: CDO33_05015.
- D-Arabinose <=> D-Ribulose (R01577, EC 5.3.1.3). Catalysed by L-fucose/D-arabinose isomerase: CDO33_09230.
- D-Ribulose 1-phosphate <=> Glycerone phosphate + Glycolaldehyde (R12696, EC 4.1.2.17). Catalysed by L-fuculose-phosphate aldolase: CDO33_08170.
- L-Ribulose 5-phosphate <=> D-Xylulose 5-phosphate (R05850, EC 5.1.3.4). Catalysed by L-ribulose-5-phosphate 4-epimerase: araD (CDO33_00455).

Name of this pathway: Pentose and glucuronate interconversions - Clostridium thermosuccinogenes
KEGG pathway cthd00040
Class: Metabolism > Carbohydrate metabolism
